Protein homeostasis > ubiquitin-proteasome system > ubiquitin-fold protein conjugation > Cullin-based ubiquitylation complexes > CUL3-BTB E3 ubiquitin ligase complexes > BTB/POZ substrate adaptor activities > substate adaptor (FBL)
Glycine max, MapMan bin assignment (PLAZA 5.0)

Identifier: 19.2.2.8.2.2.3
Parent bin: Protein homeostasis > ubiquitin-proteasome system > ubiquitin-fold protein conjugation > Cullin-based ubiquitylation complexes > CUL3-BTB E3 ubiquitin ligase complexes > BTB/POZ substrate adaptor activities

Genes assigned to this bin (1):
- LOC100791594 (BTB/POZ domain-containing protein FBL11)
